A KEGG organism pathway
Organism: Cavia porcellus (domestic guinea pig) (Eukaryotes > Animals > Mammals > Rodents)
Genes are placed on KEGG's reference pathway by orthology. The organism may not use every step.

[Interactions and regulation (reference wiring, genes placed by orthology)]
* Src activates Fcgr2a by phosphorylation.
* Fcgr2a indirectly activates Rac1.
* Rac1 activates the complex of Wasf1/Wasf2/Wasf3 + Abi1 + Nckap1/Nckap1l + Cyfip2/Cyfip1 + Brk1.
* Cyth3 group (Cyth3, Cyth4, Cyth1, Cyth2) activates Arf6.
* Arf6 activates Arf1/100729438 [ARF1_2].
* Arf1/100729438 [ARF1_2] activates the complex of Wasf1/Wasf2/Wasf3 + Abi1 + Nckap1/Nckap1l + Cyfip2/Cyfip1 + Brk1.
* Arhgef1 activates Rhoa and Cdc42.
* Cdc42 indirectly activates Actb/Actg1.
* Rhoa indirectly activates Actb/Actg1.
* Wasf1/Wasf2/Wasf3 activates Actr2 group (Actr2, Actr3, Actr3b, Arpc5, Arpc5l, Arpc4, Arpc3, Arpc1b, Arpc1a, Arpc2).
* Actr2 group activates Actb/Actg1.
* Myo1c group (Myo1c, Myo1f, Myo1h, Myo1d, Myo1b, Myo1g, Myo1e, Myo1a, Myo5b, Myo5c, Myo5a, Myo6, Myo10, Myh11, Myh9, Myh14, Myh10) binds Actb/Actg1.
* Rac1 activates Wasf2.
* Wasf2 activates Actr2 group.
* F2 activates Lpar1 group (Lpar1, Lpar2, Lpar5, F2r).
* Lpar1 group activates Gna12/Gna13.
* Gna12/Gna13 activates Arhgef1/Arhgef11/Arhgef12.
* Arhgef1/Arhgef11/Arhgef12 activates Rhoa.
* Rhoa activates Rock1/Rock2.
* 1-Acyl-sn-glycerol 3-phosphate activates Lpar1 group.
* Nherf1 activates Ezr.
* Ezr indirectly activates Rhoa.
* Tuba1b group (Tuba1b, Tuba8, Tuba4a, 100716197 [TUBA], 100726492 [TUBA], 100726777 [TUBA], 100728634 [TUBA], 100729187 [TUBA], 100731885 [TUBA], 100732987 [TUBA]) inhibits Arhgef2.
* Arhgef2 activates Rhoa.
* Cdc42 activates Wasl.
* Wasl activates Actr2 group.
* Tubb1 group (Tubb1, Tubb, Tubb4a, Tubb4b, Tubb2a, Tubb3, Tubb6, 100712735 [TUBB]) inhibits Arhgef2.
* Il1b activates Il1r1.
* Il1r1 activates the complex of Myd88 + Tirap.
* Ptpn6/Ptpn11 inhibits Traf6.
* Traf6 activates the complex of Tab1/Tab2/Tab3 + Map3k7.
* The complex of Tab1/Tab2/Tab3 + Map3k7 activates the complex of Ikbkb + Chuk + Ikbkg by phosphorylation.
* The complex of Tab1/Tab2/Tab3 + Map3k7 indirectly activates Mapk1/Mapk3, Mapk9/Mapk10/Mapk8 and Mapk14/Mapk11/Mapk13.
* The complex of Ikbkb + Chuk + Ikbkg phosphorylates Nfkbia/Nfkbib.
* Nfkbia/Nfkbib dissociates from the complex of Rela + Nfkb1.
* The complex of Rela + Nfkb1 induces expression of Tnf, Il1b, Il6 and Cxcl8.
* Mapk9/Mapk10/Mapk8 activates Fos/Jun by phosphorylation.
* Fos/Jun induces expression of Tnf, Il1b, Il6 and Cxcl8.
* Mapk1/Mapk3 activates Fos/Jun by phosphorylation.
* Mapk14/Mapk11/Mapk13 activates Fos/Jun by phosphorylation.
* Nck1/Nck2 activates Wipf3/Wipf1/Wipf2.
* Wipf3/Wipf1/Wipf2 activates Wasl.
* Lipopolysaccharide activates Tlr4.
* Tlr4 activates the complex of Myd88 + Tirap.
* Myd88 activates Irak1/Irak4.
* Irak1/Irak4 activates Traf6.
* Rps3 activates Rela.
* Tnf activates Tnfrsf1a.
* Tnfrsf1a activates Tradd and the complex of Fadd + Tradd.
* Tradd activates Traf2.
* Traf2 activates Ripk1.
* Ripk1 activates the complex of Tab1/Tab2/Tab3 + Map3k7.
* The complex of Fadd + Tradd activates Casp8.
* Casp8 activates Casp3 and Casp7.
* Gapdh activates Traf2.
* Tnfsf10 activates 101787877 [TNFRSF10A_B].
* 101787877 [TNFRSF10A_B] activates Fadd.
* Fadd activates Casp8.
* Faslg activates Fas.
* Fas activates Fadd.
* Tmbim6 inhibits Bak1 and Bax.
* Bax indirectly activates 100724240 [CYC]/100731649 [CYC]/100733235 [CYC].
* 100724240 [CYC]/100731649 [CYC]/100733235 [CYC] activates Casp9.
* Casp9 activates Casp3 and Casp7.
* Bak1 indirectly activates 100724240 [CYC]/100731649 [CYC]/100733235 [CYC].
* Abcf2 indirectly inhibits Casp9.
* Naip/100731744 [NAIP]/101787612 [NAIP] activates 100713701 [NLRP4].
* 100713701 [NLRP4] activates the complex of 100734858 [PYCARD] + 100725217 [CASP1]/100730749 [CASP1].
* Nlrp3 activates the complex of 100734858 [PYCARD] + 100725217 [CASP1]/100730749 [CASP1].
* Lipopolysaccharide activates 100731032 [CASP4].
* 100731032 [CASP4] activates 100725217 [CASP1]/100730749 [CASP1].
* 100725217 [CASP1]/100730749 [CASP1] activates Il18 and Il1b.

[Genes]
* Gapdh (100135525): glyceraldehyde-3-phosphate dehydrogenase [K00134; EC 1.2.1.12]
* F2 (100725988): prothrombin isoform X3 [K01313; EC 3.4.21.5]
* 100725217: caspase-1 [K01370; EC 3.4.22.36]
* 100730749: LOW QUALITY PROTEIN: caspase-1-like [K01370; EC 3.4.22.36]
* Bax (100730890): apoptosis regulator BAX isoform X1 [K02159]
* Casp3 (100718309): caspase-3 [K02187; EC 3.4.22.56]
* Fadd (100730628): FAS-associated death domain protein [K02373]
* Nfkb1 (100730075): nuclear factor NF-kappa-B p105 subunit isoform X1 [K02580]
* Nfkbib (100734800): NF-kappa-B inhibitor beta isoform X1 [K02581]
* Ripk1 (100727211): receptor-interacting serine/threonine-protein kinase 1 isoform X1 [K02861; EC 2.7.11.1]
* Rps3 (100725706): small subunit ribosomal protein S3e [K02985]
* Tnf (100135630): tumor necrosis factor [K03156]
* Tnfrsf1a (100713890): tumor necrosis factor receptor superfamily member 1A isoform X3 [K03158]
* Tradd (100732953): tumor necrosis factor receptor type 1-associated DEATH domain protein [K03171]
* Traf2 (100733145): TNF receptor-associated factor 2 isoform X2 [K03173; EC 2.3.2.27]
* Traf6 (100724447): TNF receptor-associated factor 6 [K03175; EC 2.3.2.27]
* F2r (100719323): proteinase-activated receptor 1 [K03914]
* Lpar1 (100715007): lysophosphatidic acid receptor 1 isoform X1 [K04289]
* Lpar2 (100719671): lysophosphatidic acid receptor 2 [K04291]
* Gna12 (100726202): guanine nucleotide-binding protein subunit alpha-12 [K04346]
* Mapk1 (100715180): mitogen-activated protein kinase 1 [K04371; EC 2.7.11.24]
* Mapk3 (100725692): mitogen-activated protein kinase 3 [K04371; EC 2.7.11.24]
* Fos (100713572): proto-oncogene c-Fos [K04379]
* Il1r1 (100724206): interleukin-1 receptor type 1 [K04386]
* Faslg (100714139): tumor necrosis factor ligand superfamily member 6 isoform X1 [K04389]
* Fas (100726403): tumor necrosis factor receptor superfamily member 6 [K04390]
* Rac1 (100727219): ras-related C3 botulinum toxin substrate 1 isoform X2 [K04392]
* Cdc42 (100717195): cell division control protein 42 homolog isoform X2 [K04393]
* 100731032: caspase-4 [K04394; EC 3.4.22.57, 3.4.22.64]
* Casp7 (100715159): caspase-7 isoform X1 [K04397; EC 3.4.22.60]
* Casp8 (100713334): caspase-8 [K04398; EC 3.4.22.61]
* Casp9 (100714954): caspase-9 isoform X1 [K04399; EC 3.4.22.62]
* Tab1 (100735373): TGF-beta-activated kinase 1 and MAP3K7-binding protein 1 [K04403]
* Tab2 (100717911): TGF-beta-activated kinase 1 and MAP3K7-binding protein 2 [K04404]
* Pak1 (100714662): serine/threonine-protein kinase PAK 1 [K04409; EC 2.7.11.1]
* Pak2 (100713135): serine/threonine-protein kinase PAK 2 [K04410; EC 2.7.11.1]
* Map3k7 (100718100): mitogen-activated protein kinase kinase kinase 7 isoform X1 [K04427; EC 2.7.11.25]
* Mapk9 (100714249): mitogen-activated protein kinase 9 isoform X2 [K04440; EC 2.7.11.24]
* Mapk10 (100718766): mitogen-activated protein kinase 10 [K04440; EC 2.7.11.24]
* Mapk8 (100722333): mitogen-activated protein kinase 8 isoform X2 [K04440; EC 2.7.11.24]
* Mapk14 (100723285): mitogen-activated protein kinase 14 isoform X2 [K04441; EC 2.7.11.24]
* Mapk11 (100724974): mitogen-activated protein kinase 11 isoform X1 [K04441; EC 2.7.11.24]
* Mapk13 (100729280): mitogen-activated protein kinase 13 [K04441; EC 2.7.11.24]
* Jun (100728775): LOW QUALITY PROTEIN: transcription factor AP-1 [K04448]
* Chuk (100726357): inhibitor of nuclear factor kappa-B kinase subunit alpha isoform X1 [K04467; EC 2.7.11.10]
* Rhoa (100733542): transforming protein RhoA [K04513]
* Rock1 (100718968): rho-associated protein kinase 1 [K04514; EC 2.7.11.39]
* Il1b (100135556): interleukin-1 beta [K04519]
* Gna13 (100730887): LOW QUALITY PROTEIN: guanine nucleotide-binding protein subunit alpha-13 [K04639]
* Tnfsf10 (100734497): tumor necrosis factor ligand superfamily member 10 [K04721]
* 101787877: tumor necrosis factor receptor superfamily member 10A/B [K04722]
* Myd88 (100733381): myeloid differentiation primary response protein MyD88 [K04729]
* Irak1 (100735146): interleukin-1 receptor-associated kinase 1 isoform X1 [K04730; EC 2.7.11.1]
* Irak4 (100729751): LOW QUALITY PROTEIN: interleukin-1 receptor-associated kinase 4 [K04733; EC 2.7.11.1]
* Nfkbia (100723189): NF-kappa-B inhibitor alpha [K04734]
* Rela (100724366): transcription factor p65 isoform X1 [K04735]
* Tirap (100732763): toll/interleukin-1 receptor domain-containing adapter protein [K05403]
* Il6 (106027696): interleukin-6 [K05405]
* Il18 (100734451): interleukin-18 [K05482]
* Baiap2 (100734135): brain-specific angiogenesis inhibitor 1-associated protein 2 isoform X2 [K05627]
* Actb (100135470): actin, cytoplasmic 1 [K05692]
* Actg1 (100731713): actin, cytoplasmic 2 [K05692]
* Ptpn6 (100723417): tyrosine-protein phosphatase non-receptor type 6 [K05697; EC 3.1.3.48]
* Tjp1 (100718142): tight junction protein ZO-1 isoform X1 [K05701]
* Fyn (100728124): tyrosine-protein kinase Fyn isoform X1 [K05703; EC 2.7.10.2]
* Src (100728509): proto-oncogene tyrosine-protein kinase Src [K05704; EC 2.7.10.2]
* Itgb1 (100719502): integrin beta-1 isoform X2 [K05719]
* Pak3 (100721049): serine/threonine-protein kinase PAK 3 [K05733; EC 2.7.11.1]
* Wasf2 (100723274): wiskott-Aldrich syndrome protein family member 2 [K05748]
* Cyfip2 (100724311): cytoplasmic FMR1 interacting protein [K05749]
* Cyfip1 (100729847): cytoplasmic FMR1 interacting protein [K05749]
* Nckap1 (100715838): NCK-associated protein 1 [K05750]
* Nckap1l (100722923): NCK-associated protein 1 [K05750]
* Brk1 (100717524): chromosome 3 open reading frame 10 [K05752]
* Wasf1 (100716147): wiskott-Aldrich syndrome protein family member 1 isoform X1 [K05753]
* Arpc5 (100731671): actin-related protein 2/3 complex subunit 5 [K05754]
* Arpc5l (100733699): actin-related protein 2/3 complex subunit 5-like protein [K05754]
* Arpc4 (100718918): actin-related protein 2/3 complex subunit 4 isoform X1 [K05755]
* Arpc3 (100727633): actin-related protein 2/3 complex subunit 3 [K05756]
* Arpc1b (100723268): actin-related protein 2/3 complex subunit 1B [K05757]
* Arpc1a (100723542): actin-related protein 2/3 complex subunit 1A [K05757]
* Arpc2 (100723870): actin-related protein 2/3 complex subunit 2 [K05758]
* Wasf3 (100718803): wiskott-Aldrich syndrome protein family member 3 isoform X1 [K06083]
* Cldn25 (100713390): putative claudin-25 [K06087]
* Cldn16 (100713868): claudin-16 [K06087]
* Cldn19 (100714164): claudin-19 [K06087]
* Cldn20 (100714754): claudin-20 [K06087]
* Cldn7 (100716900): claudin-7 [K06087]
* Cldn15 (100717649): claudin-15 [K06087]
* Cldn4 (100720244): claudin-4 [K06087]
* Cldn3 (100721523): claudin-3 [K06087]
* Cldn24 (100722626): claudin-22 [K06087]
* Cldn34 (100723495): claudin-34 [K06087]
* Cldn14 (100726532): claudin-14 [K06087]
* Cldn10 (100726598): claudin-10 [K06087]
* Cldn2 (100726645): claudin-2 [K06087]
* Cldn5 (100728847): claudin-5 [K06087]
* Cldn23 (100729136): claudin-23 [K06087]
* Cldn12 (100730214): claudin-12 [K06087]
* Cldn18 (100730947): claudin-18 isoform X1 [K06087]
* Cldn11 (100732534): claudin-11 [K06087]
* Cldn1 (100732605): claudin-1 [K06087]
* Cldn9 (100735039): claudin-9 [K06087]
* Cldn6 (100735319): claudin-6 [K06087]
* Cldn8 (100735357): claudin-8 [K06087]
* Cldn17 (100735632): claudin-17 [K06087]
* Ocln (100527952): occludin [K06088]
* Hcls1 (100717270): hematopoietic lineage cell-specific protein [K06106]
* Cttn (100731735): src substrate cortactin isoform X1 [K06106]
* Abcf2 (100722537): ATP-binding cassette, subfamily F, member 2 [K06185]
* Fcgr2a (101787193): low affinity immunoglobulin gamma Fc region receptor II-a isoform X2 [K06472]
* Abl1 (100720976): tyrosine-protein kinase ABL1 isoform X1 [K06619; EC 2.7.10.2]
* Ikbkb (100724538): inhibitor of nuclear factor kappa-B kinase subunit beta isoform X1 [K07209; EC 2.7.11.10]
* Ikbkg (100722308): NF-kappa-B essential modulator isoform X1 [K07210]
* Ptpn11 (100732797): LOW QUALITY PROTEIN: tyrosine-protein phosphatase non-receptor type 11 [K07293; EC 3.1.3.48]
* Nck1 (100730115): cytoplasmic protein NCK1 [K07365]
* 100716197: tubulin alpha-1B chain-like [K07374]
* Tuba1b (100716481): tubulin alpha-1B chain [K07374]
* 100726492: tubulin alpha-1A chain-like [K07374]
* 100726777: tubulin alpha-1A chain [K07374]
* 100728634: tubulin alpha-8 chain-like isoform X2 [K07374]
* Tuba8 (100728750): tubulin alpha-8 chain isoform X2 [K07374]
* 100729187: tubulin alpha-8 chain-like [K07374]
* 100731885: tubulin alpha-3 chain [K07374]
* 100732987: tubulin alpha-3 chain [K07374]
* Tuba4a (100734500): tubulin alpha-4A chain [K07374]
* 100712735: tubulin beta-2B chain [K07375]
* Tubb1 (100713236): tubulin beta-1 chain [K07375]
* Tubb (100718713): tubulin beta chain [K07375]
* Tubb4a (100720651): LOW QUALITY PROTEIN: tubulin beta-4A chain [K07375]
* Tubb4b (100728260): tubulin beta-4B chain [K07375]
* Tubb2a (100731652): tubulin beta-2A chain [K07375]
* Tubb3 (100732882): tubulin beta-3 chain [K07375]
* Tubb6 (100733481): LOW QUALITY PROTEIN: tubulin beta-6 chain [K07375]
* Arhgef12 (100723937): rho guanine nucleotide exchange factor 12 [K07532]
* Rab1a (100719957): LOW QUALITY PROTEIN: ras-related protein Rab-1A [K07874]
* Arf1 (100716295): ADP-ribosylation factor 1 [K07937]
* 100729438: LOW QUALITY PROTEIN: ADP-ribosylation factor 2-like [K07937]
* Arf6 (100726124): ADP-ribosylation factor 6 [K07941]
* Ezr (100718943): ezrin [K08007]
* Lpar5 (100735335): lysophosphatidic acid receptor 5 [K08390]
* 100724240: cytochrome c [K08738]
* 100731649: cytochrome c [K08738]
* 100733235: cytochrome c [K08738]
* Cxcl8 (100379599): interleukin-8 precursor [K10030]
* Tlr4 (100724803): toll-like receptor 4 [K10160]
* Myh11 (100714060): myosin heavy chain 9/10/11/14 [K10352]
* Myh9 (100718592): myosin heavy chain 9/10/11/14 [K10352]
* Myh14 (100720407): myosin heavy chain 9/10/11/14 [K10352]
* Myh10 (100731176): myosin heavy chain 9/10/11/14 [K10352]
* Myo1c (100714117): unconventional myosin-Ic isoform X2 [K10356]
* Myo1f (100714523): unconventional myosin-If isoform X1 [K10356]
* Myo1h (100717314): unconventional myosin-Ih [K10356]
* Myo1d (100718112): unconventional myosin-Id [K10356]
* Myo1b (100720388): unconventional myosin-Ib isoform X2 [K10356]
* Myo1g (100721776): unconventional myosin-Ig [K10356]
* Myo1e (100723788): unconventional myosin-Ie [K10356]
* Myo1a (100727427): unconventional myosin-Ia [K10356]
* Myo5b (100715156): unconventional myosin-Vb [K10357]
* Myo5c (100719330): unconventional myosin-Vc isoform X1 [K10357]
* Myo5a (100719609): unconventional myosin-Va isoform X4 [K10357]
* Myo6 (100722579): unconventional myosin-VI [K10358]
* Nucleolin (100735210): nucleolin [K11294]
* Arhgef1 (100713259): rho guanine nucleotide exchange factor 1 [K12330]
* Arhgef11 (100717118): rho guanine nucleotide exchange factor 11 isoform X4 [K12331]
* Myo10 (100721140): unconventional myosin-X isoform X1 [K12559]
* Arhgef2 (100719625): rho guanine nucleotide exchange factor 2 isoform X3 [K12791]
* Tab3 (100726447): TAK1-binding protein 3 [K12793]
* 100734858: apoptosis-associated speck-like protein containing a CARD [K12799]
* Nlrp3 (100726352): NACHT, LRR and PYD domains-containing protein 3 [K12800]
* 100731744: baculoviral IAP repeat-containing protein 1-like [K12807]
* Naip (100734671): LOW QUALITY PROTEIN: baculoviral IAP repeat-containing protein 1 [K12807]
* 101787612: LOW QUALITY PROTEIN: baculoviral IAP repeat-containing protein 1-like [K12807]
* Nherf1 (100724451): Na(+)/H(+) exchange regulatory cofactor NHE-RF1 [K13365]
* Sec24a (100713898): protein transport protein Sec24A [K14007]
* Sec24b (100717545): protein transport protein Sec24B isoform X2 [K14007]
* Sec24d (100718983): LOW QUALITY PROTEIN: protein transport protein Sec24D [K14007]
* Sec24c (100720539): protein transport protein Sec24C isoform X2 [K14007]
* Bak1 (100734553): bcl-2 homologous antagonist/killer isoform X2 [K14021]
* Actr2 (100726741): actin-related protein 2 isoform X1 [K17260]
* Rock2 (100713798): rho-associated protein kinase 2 isoform X1 [K17388; EC 2.7.11.39]
* Cyth3 (100718209): cytohesin-3 [K18441]
* Cyth4 (100720523): cytohesin-4 isoform X1 [K18441]
* Cyth1 (100725624): cytohesin-1 isoform X1 [K18441]
* Cyth2 (100731442): cytohesin-2 isoform X2 [K18441]
* Actr3 (100713982): actin-related protein 3 isoform X1 [K18584]
* Actr3b (100716996): LOW QUALITY PROTEIN: actin-related protein 3B [K18584]
* Wipf3 (100721238): WAS/WASL-interacting protein family member 3 isoform X1 [K19475]
* Wipf1 (100726342): LOW QUALITY PROTEIN: WAS/WASL-interacting protein family member 1 [K19475]
* Wipf2 (100727930): WAS/WASL-interacting protein family member 2 [K19475]
* Nck2 (100733044): cytoplasmic protein NCK2 [K19862]
* Baiap2l1 (100724572): brain-specific angiogenesis inhibitor 1-associated protein 2-like protein 1 [K20127]
* Tmed10 (100713295): transmembrane emp24 domain-containing protein 10 [K20352]
* Tmbim6 (100714513): Bax inhibitor 1 [K21889]
* 100713701: LOW QUALITY PROTEIN: NACHT, LRR and PYD domains-containing protein 4-like [K22265]
* Wasl (100724222): neural Wiskott-Aldrich syndrome protein isoform X2 [K23612]
* Abi1 (100720396): abl interactor 1 [K23649]

The pathway described above: Pathogenic Escherichia coli infection - Cavia porcellus (domestic guinea pig)
KEGG pathway cpoc05130
Class: Human Diseases > Infectious disease: bacterial
